# Nicotinate and nicotinamide metabolism - Natranaerobius thermophilus
KEGG pathway nth00760
Organism: Natranaerobius thermophilus (Prokaryotes > Bacteria > Clostridia > Natranaerobius)
The steps and any description are KEGG's general ones. This genome's genes are matched to them by orthology.
Class: Metabolism > Metabolism of cofactors and vitamins

[NAD biosynthesis, aspartate => quinolinate => NAD (module M00115, complete in this genome)]
1) L-Aspartate => Iminoaspartate. L-Aspartate + Oxygen <=> Iminoaspartate + Hydrogen peroxide (R00481, EC 1.4.3.16). Catalysed by L-aspartate oxidase: Nther_2414.
2) Iminoaspartate => Quinolinate. Quinolinate + 2 H2O + Orthophosphate <=> Iminoaspartate + Glycerone phosphate (R04292, EC 2.5.1.72). Catalysed by quinolinate synthase: Nther_2413.
3) Quinolinate => Nicotinate D-ribonucleotide. Nicotinate D-ribonucleotide + Diphosphate + CO2 <=> Quinolinate + 5-Phospho-alpha-D-ribose 1-diphosphate (R03348, EC 2.4.2.19). Catalysed by nicotinate-nucleotide pyrophosphorylase (carboxylating): Nther_2415.
4) Nicotinate D-ribonucleotide <=> Deamino-NAD+. ATP + Nicotinate D-ribonucleotide <=> Diphosphate + Deamino-NAD+ (R03005, EC 2.7.7.18). Catalysed by nicotinate-nucleotide adenylyltransferase: Nther_0533.
5) Deamino-NAD+ => NAD+. ATP + Deamino-NAD+ + Ammonia <=> AMP + Diphosphate + NAD+ (R00189, EC 6.3.1.5). Catalysed by NAD+ synthase: Nther_1801.

[Further reactions]
Nicotinate => 6-Hydroxynicotinate. Nicotinate + NADP+ + H2O <=> 6-Hydroxynicotinate + NADPH + H+ (R01720, EC 1.17.1.5). Catalysed by nicotinate dehydrogenase FAD-subunit: Nther_2153; nicotinate dehydrogenase small FeS subunit: Nther_2152; nicotinate dehydrogenase large molybdopterin subunit: Nther_2151; nicotinate dehydrogenase medium molybdopterin subunit: Nther_2150.
6-Hydroxynicotinate => 6-Oxo-1,4,5,6-tetrahydronicotinate. 6-Hydroxynicotinate + Reduced ferredoxin <=> 6-Oxo-1,4,5,6-tetrahydronicotinate + Oxidized ferredoxin (R03164, EC 1.3.7.1). Catalysed by 6-hydroxynicotinate reductase: Nther_2148.
6-Oxo-1,4,5,6-tetrahydronicotinate => 2-Formylglutarate. 6-Oxo-1,4,5,6-tetrahydronicotinate + 2 H2O <=> 2-Formylglutarate + Ammonia (R07984, EC 3.5.2.18). Catalysed by enamidase: Nther_2144.
2-Formylglutarate => (S)-2-(Hydroxymethyl)glutarate. 2-Formylglutarate + NADH + H+ <=> (S)-2-(Hydroxymethyl)glutarate + NAD+ (R07985, EC 1.1.1.291). Catalysed by 2-hydroxymethylglutarate dehydrogenase: Nther_2161.
2-Methyleneglutarate <=> Methylitaconate (R03908, EC 5.4.99.4). Catalysed by 2-methyleneglutarate mutase: Nther_2157.
Methylitaconate <=> 2,3-Dimethylmaleate (R03070, EC 5.3.3.6). Catalysed by methylitaconate Delta-isomerase: Nther_2156.
(2R,3S)-2,3-Dimethylmalate <=> Propanoate + Pyruvate (R01355, EC 4.1.3.32). Catalysed by 2,3-dimethylmalate lyase: Nther_2154.
Nicotinate D-ribonucleotide <=> Nicotinate. Nicotinate D-ribonucleotide + Diphosphate + ADP + Orthophosphate <=> Nicotinate + 5-Phospho-alpha-D-ribose 1-diphosphate + ATP + H2O + H+ (R01724, EC 6.3.4.21). Catalysed by nicotinate phosphoribosyltransferase: Nther_0053.
Nicotinate D-ribonucleotide => Nicotinate D-ribonucleoside. Nicotinate D-ribonucleotide + H2O <=> Nicotinate D-ribonucleoside + Orthophosphate (R03346, EC 3.1.3.5). Catalysed by 5'/3'-nucleotidase: Nther_1598.
Nicotinate D-ribonucleoside <=> Nicotinate. Nicotinate D-ribonucleoside + Orthophosphate <=> Nicotinate + alpha-D-Ribose 1-phosphate + H+ (R02295, EC 2.4.2.1). Catalysed by purine-nucleoside phosphorylase: Nther_1666.
Nicotinamide D-ribonucleotide <=> NAD+. ATP + Nicotinamide D-ribonucleotide <=> Diphosphate + NAD+ (R00137, EC 2.7.7.18). Catalysed by nicotinate-nucleotide adenylyltransferase: Nther_0533.
NAD+ => NADP+. ATP + NAD+ <=> ADP + NADP+ (R00104, EC 2.7.1.23). Catalysed by NAD+ kinase: Nther_1692.
NAD+ => Nicotinamide. NAD+ + Histone N6-acetyl-L-lysine + H2O <=> Nicotinamide + Histone-L-lysine + O-Acetyl-ADP-ribose + H+ (R10633, EC 2.3.1.286). Catalysed by NAD-dependent protein deacetylase/lipoamidase: Nther_0151.
NAD+ => Nicotinamide. NAD+ + Protein N6-acetyl-L-lysine + H2O <=> Nicotinamide + Protein lysine + O-Acetyl-ADP-ribose + H+ (R10634, EC 2.3.1.286). Catalysed by NAD-dependent protein deacetylase/lipoamidase: Nther_0151.
Nicotinamide D-ribonucleotide => Nicotinamide-beta-riboside. Nicotinamide D-ribonucleotide + H2O <=> Nicotinamide-beta-riboside + Orthophosphate (R02323, EC 3.1.3.5). Catalysed by 5'/3'-nucleotidase: Nther_1598.
Nicotinamide-beta-riboside <=> Nicotinamide. Nicotinamide-beta-riboside + Orthophosphate <=> Nicotinamide + alpha-D-Ribose 1-phosphate (R02294, EC 2.4.2.1). Catalysed by purine-nucleoside phosphorylase: Nther_1666.

[Modules complete in this genome]
NAD biosynthesis, aspartate => quinolinate => NAD (M00115)
